Pnalgiovense (Penicillium-GEMs): pentose phosphate pathway (oxidative branch) I
Organism: Penicillium nalgiovense
3 reactions and 3 genes.
The model file names no subsystems; reactions are grouped by the subsystem or pathway that their identifiers have in BiGG, VMH, KEGG or MetaCyc, so a group may be only a fragment of its pathway.

1. no name GLU6PDEHYDROG-ENZRXN
   NADP+ + D-glucopyranose 6-phosphate => 6-phospho D-glucono-1,5-lactone + NADPH + H+  (CCO-CYTOSOL)
   Genes: PENSP3T00000002368

2. no name 6PGLUCONOLACT-ENZRXN
   H2O + 6-phospho D-glucono-1,5-lactone => H+ + D-gluconate 6-phosphate  (CCO-CYTOSOL)
   Genes: PENSP3T00000011986

3. no name 6PGLUCONDEHYDROG-ENZRXN
   D-gluconate 6-phosphate + NADP+ => NADPH + CO2 + D-ribulose 5-phosphate  (CCO-CYTOSOL)
   Genes: PENSP3T00000002701